Reactions with no subsystem in Staphylococcus condimenti DSM 11674
Subsystem of EMBL GEMs Staphylococcus condimenti DSM 11674, a genome-scale metabolic model of Staphylococcus condimenti DSM 11674. It holds 7 reactions and 5 genes.

1. NAD(P)H-flavin oxidoreductase (FLDO), EC 1.5.1.39
   Reduced FMN + NADP+ => FMN + H+ + NADPH  (cytosol)
   Genes: EL167_RS11480

2. Hydroxymethylglutaryl CoA synthase (ir) (HMGCOASi), EC 2.3.3.10
   Acetoacetyl-CoA + Acetyl-CoA + H2O => CoA + H+ + Hydroxymethylglutaryl CoA  (cytosol)
   Genes: EL167_RS02900

3. Hydroxymethylglutaryl CoA reductase (ir) (HMGCOARi), EC 1.1.1.34
   2 H+ + 2 NADPH + Hydroxymethylglutaryl CoA => CoA + 2 NADP+ + R Mevalonate  (cytosol)
   Genes: EL167_RS02910

4. Acetohydroxy acid isomeroreductase (KARA1i), EC 1.1.1.86
   (S)-2-Acetolactate + H+ + NADPH => (R)-2,3-Dihydroxy-3-methylbutanoate + NADP+  (cytosol)
   Genes: ilvC

5. KDOCT, EC 2.7.7.38
   CTP + 3-Deoxy-D-manno-2-octulosonate => CMP-3-deoxy-D-manno-octulosonate + Diphosphate  (cytosol)

6. Phosphoglycerate mutase (PGM_1), EC 5.4.2.12
   3-Phospho-D-glycerate <=> D-Glycerate 2-phosphate  (cytosol)
   Genes: EL167_RS00405

7. Biomass reaction (Growth)
   0.000215957 10-Formyltetrahydrofolate + 0.497466 L-Alanine + 0.000215957 S-Adenosyl-L-methionine + 0.286451 L-Arginine + 0.233442 L-Asparagine + 0.233442 L-Aspartate + 52.4155 ATP + 0.00504062 Calcium + 0.00504062 Chloride + 0.000557809 CoA + 9.68419e-05 Co2+ + 0.129292 CTP + 0.000686609 Cu2+ + 0.0886878 L-Cysteine + 0.0253397 DATP + 0.0261638 DCTP + 0.0261638 DGTP + 0.0253397 DTTP + 0.000215957 FAD + 0.00650293 Fe2+ + 0.00756142 Fe3+ + 0.254849 L-Glutamine + 0.254849 L-Glutamate + 0.59329 Glycine + 0.208303 GTP + 47.0666 H2O + 0.0917461 L-Histidine + 0.281354 L-Isoleucine + 0.189029 Potassium + 0.436303 L-Leucine + 0.332324 L-Lysine + 0.148832 L-Methionine + 0.00840103 Magnesium + 0.000215957 5,10-Methylenetetrahydrofolate + 0.000669178 Mn2+ + 9.68419e-05 Menaquinol 8 + 0.00177318 NAD+ + 0.000432883 NADP+ + 0.179414 L-Phenylalanine + 0.214074 L-Proline + 0.000215957 Pyridoxal 5'-phosphate + 0.000215957 Riboflavin + 0.208977 L-Serine + 0.004201 Sulfate + 0.000215957 5,6,7,8-Tetrahydrofolate + 0.000215957 Thiamine diphosphate + 0.245675 L-Threonine + 0.0550478 L-Tryptophan + 0.133541 L-Tyrosine + 0.0968419 Undecaprenyl-diphospho-N-acetylmuramoyl-(N-acetylglucosamine)-L-ala-D-glu-meso-2,6-diaminopimeloyl-D-ala-D-ala + 0.139553 UTP + 0.409798 L-Valine + 0.000330231 Zinc => 52.2462 ADP + 52.2462 H+ + 52.242 Phosphate + 0.749462 Diphosphate  (cytosol)